Glycolysis / Gluconeogenesis in Legionella cherrii ORW
Subsystem of EMBL GEMs Legionella cherrii ORW, a genome-scale metabolic model of Legionella cherrii ORW. It holds 10 reactions and 12 genes.
The model file names no subsystems; reactions are grouped by the subsystem or pathway that their identifiers have in BiGG, VMH, KEGG or MetaCyc, so a group may be only a fragment of its pathway.

1. Alcohol dehydrogenase (ethanol, NADP), EC 1.1.1.1, 1.1.1.184, 1.1.1.2
   Ethanol + NADP+ ⇌ Acetaldehyde + H+ + NADPH  (cytosol)
   Genes: WP_058387255.1

2. Enolase, EC 4.2.1.11
   D-Glycerate 2-phosphate ⇌ H2O + Phosphoenolpyruvate  (cytosol)
   Genes: WP_058387999.1

3. Pyruvate kinase, EC 2.7.1.40
   ADP + H+ + Phosphoenolpyruvate → ATP + Pyruvate  (cytosol)
   Genes: WP_028381594.1 or WP_058387757.1

4. Phosphoenolpyruvate synthase, EC 2.7.9.2
   ATP + H2O + Pyruvate → AMP + 2 H+ + Phosphoenolpyruvate + Phosphate  (cytosol)
   Genes: WP_028380095.1

5. Hexokinase (D-glucose:ATP), EC 2.7.1.2
   ATP + D-Glucose → ADP + D-Glucose 6-phosphate + H+  (cytosol)
   Genes: WP_058387382.1

6. Glucose-6-phosphate isomerase, EC 5.3.1.9
   D-Glucose 6-phosphate ⇌ D-Fructose 6-phosphate  (cytosol)
   Genes: WP_028382174.1

7. Phosphoglycerate mutase, EC 5.4.2.12
   D-Glycerate 2-phosphate ⇌ 3-Phospho-D-glycerate  (cytosol)
   Genes: WP_028381556.1 or WP_028382597.1

8. Phosphoglycerate kinase, EC 2.7.2.3
   3-Phospho-D-glycerate + ATP ⇌ 3-Phospho-D-glyceroyl phosphate + ADP  (cytosol)
   Genes: WP_082631457.1

9. Glyceraldehyde-3-phosphate dehydrogenase, EC 1.2.1.59
   Glyceraldehyde 3-phosphate + NAD+ + Phosphate ⇌ 3-Phospho-D-glyceroyl phosphate + H+ + NADH  (cytosol)
   Genes: WP_028381596.1

10. Triose-phosphate isomerase, EC 5.3.1.1
   Dihydroxyacetone phosphate ⇌ Glyceraldehyde 3-phosphate  (cytosol)
   Genes: WP_028381735.1